Alanine, aspartate and glutamate metabolism in Campylobacter massiliensis
Subsystem of 2762557.3 (emmamglass/ProbioticsAndWomensHealth), a genome-scale metabolic model of Campylobacter massiliensis. It holds 15 reactions and 19 genes.
The model file names no subsystems; reactions are grouped by the subsystem or pathway that their identifiers have in BiGG, VMH, KEGG or MetaCyc, so a group may be only a fragment of its pathway.
The model names genes by KEGG entries, such as crx:CRECT_2380. These are probably homologs, not this organism's own genes.

reaction | equation | compartment | EC | gene rule | PMID
rxn24177_c: 2-Oxosuccinamate amidohydrolase | 2-Oxosuccinamate + H2O ⇌ NH3 + Oxaloacetate | cytosol | 3.5.1.-, 3.5.1.3 | crx:CRECT_2380 | -
rxn30355_c: 2-oxoglutarate-glutamate aminotransferase | 2-Oxoglutarate + L-Aspartate ⇌ L-Glutamate + Oxaloacetate | cytosol | 2.6.1.1 | crx:CRECT_1133 | -
rxn27889_c: GOGAT | NADP + 2 L-Glutamate ⇌ NADPH + 2-Oxoglutarate + L-Glutamine + H+ | cytosol | 1.4.1.13 | rev:HUE57_11660 or bbay:A4V04_07485 | -
rxn27887_c: Glutamate Dehydrogenase 2 | H2O + NADP + L-Glutamate ⇌ NADPH + NH3 + 2-Oxoglutarate + H+ | cytosol | 1.4.1.3, 1.4.1.4 | rev:HUE57_11660 or ccoc:CCON33237_0145 or bbay:A4V04_07485 | -
rxn31885_c: 2-Oxoglutaramate amidohydrolase | 2-Oxoglutaramate + H2O ⇌ NH3 + 2-Oxoglutarate | cytosol | 3.5.1.-, 3.5.1.111, 3.5.1.3 | crx:CRECT_2380 | -
rxn38029_c: ALT | 2-Oxoglutarate + L-Alanine ⇌ Pyruvate + L-Glutamate | cytosol | 2.6.1.2 | lhk:LHK_02491 | -
rxn19836_c: Glutamate-Ammonia Ligase | ATP + NH3 + L-Glutamate → ADP + Phosphate + L-Glutamine + H+ | cytosol | 6.3.1.2 | crx:CRECT_1515 | -
rxn30680_c: GLUN | H2O + L-Glutamine → NH3 + L-Glutamate | cytosol | 3.5.1.2, 3.5.1.38, 6.3.5.4 | haxi:HAALTHF_04080n or ctc:CTC_01706 or crx:CRECT_0362 or crx:CRECT_2111 | -
rxn32371_c: Glucosamine--Fructose-6-Phosphate Aminotransferase (Isomerizing) | L-Glutamine + D-fructose-6-phosphate ⇌ L-Glutamate + D-Glucosamine phosphate | cytosol | 2.6.1.16 | ccv:CCV52592_0218 | -
rxn38046_c: AS | L-Aspartate + H2O + ATP + L-Glutamine → L-Asparagine + PPi + AMP + L-Glutamate + 2 H+ | cytosol | 6.3.5.4 | ccro:CMC5_017220 | -
rxn30618_c: ASNN | H2O + L-Asparagine → NH3 + L-Aspartate | cytosol | 3.5.1.1, 3.5.1.38 | crx:CRECT_1083 or oan:Oant_0630 | -
rxn00347_c: L-Aspartate ammonia-lyase | L-Aspartate ⇌ NH3 + Fumarate | cytosol | 3.5.1.38, 4.3.1.1 | crx:CRECT_1496 | -
rxn27716_c: 2-(Nomega-L-arginino)succinate arginine-lyase (fumarate-forming) | L-Argininosuccinate ⇌ L-Arginine + Fumarate | cytosol | 4.3.2.1 | crx:CRECT_0541 | -
rxn27717_c: ARGSS | ATP + L-Aspartate + Citrulline → PPi + AMP + 2 H+ + L-Argininosuccinate | cytosol | 6.3.4.5 | crx:CRECT_1433 | -
rxn00348_c: Aspartate Racemase | L-Aspartate ⇌ D-Aspartate | cytosol | 5.1.1.13 | crx:CRECT_1494 | -